Pathway: Valine, leucine and isoleucine degradation - Littorina saxatilis
KEGG pathway lsax00280
Organism: Littorina saxatilis (Eukaryotes > Animals > other Protostomes > Mollusks)
Derived from the reference map by orthology, which does not show that the pathway is active here.
Only part of this genome's gene assignments is listed here.
Class: Metabolism > Amino acid metabolism

Leucine degradation, leucine => acetoacetate + acetyl-CoA (module M00036, complete in this genome)
(1) L-Leucine <=> 4-Methyl-2-oxopentanoate. L-Leucine + 2-Oxoglutarate <=> 4-Methyl-2-oxopentanoate + L-Glutamate (R01090, EC 2.6.1.42). Catalysed by branched-chain amino acid aminotransferase: 138971810.
(2) 4-Methyl-2-oxopentanoate + Enzyme N6-(lipoyl)lysine => [Dihydrolipoyllysine-residue (2-methylpropanoyl)transferase] S-(3-methylbutanoyl)dihydrolipoyllysine. 4-Methyl-2-oxopentanoate + Thiamin diphosphate <=> 3-Methyl-1-hydroxybutyl-ThPP + CO2 (R07601, EC 1.2.4.4). Catalysed by 2-oxoisovalerate dehydrogenase E1 component subunit alpha: 138953722; 2-oxoisovalerate dehydrogenase E1 component subunit beta: 138962778. Then: 3-Methyl-1-hydroxybutyl-ThPP + Enzyme N6-(lipoyl)lysine <=> [Dihydrolipoyllysine-residue (2-methylpropanoyl)transferase] S-(3-methylbutanoyl)dihydrolipoyllysine + Thiamin diphosphate (R07602, EC 1.2.4.4). Catalysed by 2-oxoisovalerate dehydrogenase E1 component subunit alpha: 138953722; 2-oxoisovalerate dehydrogenase E1 component subunit beta: 138962778.
(3) [Dihydrolipoyllysine-residue (2-methylpropanoyl)transferase] S-(3-methylbutanoyl)dihydrolipoyllysine => 3-Methylbutanoyl-CoA + Enzyme N6-(dihydrolipoyl)lysine. 3-Methylbutanoyl-CoA + Enzyme N6-(dihydrolipoyl)lysine <=> CoA + [Dihydrolipoyllysine-residue (2-methylpropanoyl)transferase] S-(3-methylbutanoyl)dihydrolipoyllysine (R04097, EC 2.3.1.168). Catalysed by 2-oxoisovalerate dehydrogenase E2 component (dihydrolipoyl transacylase): 138966845.
(4) Enzyme N6-(dihydrolipoyl)lysine => Enzyme N6-(lipoyl)lysine. Enzyme N6-(dihydrolipoyl)lysine + NAD+ <=> Enzyme N6-(lipoyl)lysine + NADH + H+ (R07618, EC 1.8.1.4). Catalysed by dihydrolipoyl dehydrogenase: 138963912.
(5) From the product of step 3: 3-Methylbutanoyl-CoA => 3-Methylcrotonyl-CoA. 3-Methylbutanoyl-CoA + FAD <=> 3-Methylcrotonyl-CoA + FADH2 (R04095, EC 1.3.8.7). Catalysed by acyl-CoA dehydrogenase: 138949042.
(6) 3-Methylcrotonyl-CoA => 3-Methylglutaconyl-CoA. ATP + 3-Methylcrotonyl-CoA + HCO3- <=> ADP + Orthophosphate + 3-Methylglutaconyl-CoA (R04138, EC 6.4.1.4). Catalysed by 3-methylcrotonyl-CoA carboxylase alpha subunit: 138975363.
(7) 3-Methylglutaconyl-CoA <=> (S)-3-Hydroxy-3-methylglutaryl-CoA. (S)-3-Hydroxy-3-methylglutaryl-CoA <=> 3-Methylglutaconyl-CoA + H2O (R02085, EC 4.2.1.18). Catalysed by methylglutaconyl-CoA hydratase: 138964776.
(8) (S)-3-Hydroxy-3-methylglutaryl-CoA => Acetoacetate. (S)-3-Hydroxy-3-methylglutaryl-CoA <=> Acetyl-CoA + Acetoacetate (R01360, EC 4.1.3.4). Catalysed by hydroxymethylglutaryl-CoA lyase: 138979671.

Propanoyl-CoA metabolism, propanoyl-CoA => succinyl-CoA (module M00741, complete in this genome)
(1) Propanoyl-CoA => (S)-Methylmalonyl-CoA. ATP + Propanoyl-CoA + HCO3- <=> ADP + Orthophosphate + (S)-Methylmalonyl-CoA (R01859, EC 6.4.1.3). Catalysed by propionyl-CoA carboxylase alpha subunit: 138946225; propionyl-CoA carboxylase beta subunit: 138983728.
(2) (S)-Methylmalonyl-CoA <=> (R)-Methylmalonyl-CoA. (R)-Methylmalonyl-CoA <=> (S)-Methylmalonyl-CoA (R02765, EC 5.1.99.1). Catalysed by methylmalonyl-CoA/ethylmalonyl-CoA epimerase: 138976028.
(3) (R)-Methylmalonyl-CoA <=> Succinyl-CoA (R00833, EC 5.4.99.2). Catalysed by methylmalonyl-CoA mutase: 138981173.

Further reactions
  3-Methyl-2-oxobutanoic acid + Thiamin diphosphate => 2-Methyl-1-hydroxypropyl-ThPP. 3-Methyl-2-oxobutanoic acid + Thiamin diphosphate <=> 2-Methyl-1-hydroxypropyl-ThPP + CO2 (R07599, EC 1.2.4.4). Catalysed by 2-oxoisovalerate dehydrogenase E1 component subunit alpha: 138953722; 2-oxoisovalerate dehydrogenase E1 component subunit beta: 138962778.
  2-Methyl-1-hydroxypropyl-ThPP + Enzyme N6-(lipoyl)lysine <=> [Dihydrolipoyllysine-residue (2-methylpropanoyl)transferase] S-(2-methylpropanoyl)dihydrolipoyllysine + Thiamin diphosphate (R07600, EC 1.2.4.4). Catalysed by 2-oxoisovalerate dehydrogenase E1 component subunit alpha: 138953722; 2-oxoisovalerate dehydrogenase E1 component subunit beta: 138962778.
  (S)-3-Methyl-2-oxopentanoic acid + Thiamin diphosphate => 2-Methyl-1-hydroxybutyl-ThPP. (S)-3-Methyl-2-oxopentanoic acid + Thiamin diphosphate <=> 2-Methyl-1-hydroxybutyl-ThPP + CO2 (R07603, EC 1.2.4.4). Catalysed by 2-oxoisovalerate dehydrogenase E1 component subunit alpha: 138953722; 2-oxoisovalerate dehydrogenase E1 component subunit beta: 138962778.
  Enzyme N6-(lipoyl)lysine + 2-Methyl-1-hydroxybutyl-ThPP => [Dihydrolipoyllysine-residue (2-methylpropanoyl)transferase] S-(2-methylbutanoyl)dihydrolipoyllysine + Thiamin diphosphate. 2-Methyl-1-hydroxybutyl-ThPP + Enzyme N6-(lipoyl)lysine <=> [Dihydrolipoyllysine-residue (2-methylpropanoyl)transferase] S-(2-methylbutanoyl)dihydrolipoyllysine + Thiamin diphosphate (R07604, EC 1.2.4.4). Catalysed by 2-oxoisovalerate dehydrogenase E1 component subunit alpha: 138953722; 2-oxoisovalerate dehydrogenase E1 component subunit beta: 138962778.
  [Dihydrolipoyllysine-residue (2-methylpropanoyl)transferase] S-(2-methylbutanoyl)dihydrolipoyllysine => (S)-2-Methylbutanoyl-CoA + Enzyme N6-(dihydrolipoyl)lysine. (S)-2-Methylbutanoyl-CoA + Enzyme N6-(dihydrolipoyl)lysine <=> CoA + [Dihydrolipoyllysine-residue (2-methylpropanoyl)transferase] S-(2-methylbutanoyl)dihydrolipoyllysine (R03174, EC 2.3.1.168). Catalysed by 2-oxoisovalerate dehydrogenase E2 component (dihydrolipoyl transacylase): 138966845.
  (S)-2-Methylbutanoyl-CoA => 2-Methylbut-2-enoyl-CoA. (S)-2-Methylbutanoyl-CoA + Acceptor <=> 2-Methylbut-2-enoyl-CoA + Reduced acceptor (R03172, EC 1.3.8.1, 1.3.8.5, 1.3.8.7). Catalysed by butyryl-CoA dehydrogenase: 138975614; acyl-CoA dehydrogenase: 138949042; short-chain 2-methylacyl-CoA dehydrogenase: 138981206.
  2-Methylbut-2-enoyl-CoA => (2S,3S)-3-Hydroxy-2-methylbutanoyl-CoA. (2S,3S)-3-Hydroxy-2-methylbutanoyl-CoA <=> 2-Methylbut-2-enoyl-CoA + H2O (R04204, EC 4.2.1.17). Catalysed by enoyl-CoA hydratase: 138951787; enoyl-CoA hydratase / 3-hydroxyacyl-CoA dehydrogenase / 3,2-trans-enoyl-CoA isomerase: 138981449.
  (2S,3S)-3-Hydroxy-2-methylbutanoyl-CoA <=> 2-Methylacetoacetyl-CoA. (2S,3S)-3-Hydroxy-2-methylbutanoyl-CoA + NAD+ <=> 2-Methylacetoacetyl-CoA + NADH + H+ (R04203, EC 1.1.1.178, 1.1.1.35). Catalysed by 3-hydroxyacyl-CoA dehydrogenase: 138959314; enoyl-CoA hydratase / 3-hydroxyacyl-CoA dehydrogenase / 3,2-trans-enoyl-CoA isomerase: 138981449; 3-hydroxyacyl-CoA dehydrogenase / 3-hydroxy-2-methylbutyryl-CoA dehydrogenase: 138964745.
  2-Methylacetoacetyl-CoA => Propanoyl-CoA + Acetyl-CoA. Propanoyl-CoA + Acetyl-CoA <=> CoA + 2-Methylacetoacetyl-CoA (R00927, EC 2.3.1.16). Catalysed by acetyl-CoA acyltransferase 2: 138971032; acetyl-CoA acyltransferase: 138966420; acetyl-CoA acyltransferase 1: 138981440.
  Acetyl-CoA <=> Acetoacetyl-CoA. 2 Acetyl-CoA <=> CoA + Acetoacetyl-CoA (R00238, EC 2.3.1.16). Catalysed by acetyl-CoA acyltransferase 2: 138971032; acetyl-CoA acyltransferase: 138966420; acetyl-CoA acyltransferase 1: 138981440.
  Acetyl-CoA + Acetoacetyl-CoA => (S)-3-Hydroxy-3-methylglutaryl-CoA. (S)-3-Hydroxy-3-methylglutaryl-CoA + CoA <=> Acetyl-CoA + H2O + Acetoacetyl-CoA (R01978, EC 2.3.3.10). Catalysed by hydroxymethylglutaryl-CoA synthase: 138966980.
  [Dihydrolipoyllysine-residue (2-methylpropanoyl)transferase] S-(2-methylpropanoyl)dihydrolipoyllysine => 2-Methylpropanoyl-CoA + Enzyme N6-(dihydrolipoyl)lysine. 2-Methylpropanoyl-CoA + Enzyme N6-(dihydrolipoyl)lysine <=> CoA + [Dihydrolipoyllysine-residue (2-methylpropanoyl)transferase] S-(2-methylpropanoyl)dihydrolipoyllysine (R02662, EC 2.3.1.168). Catalysed by 2-oxoisovalerate dehydrogenase E2 component (dihydrolipoyl transacylase): 138966845.
  2-Methylpropanoyl-CoA => 2-Methylprop-2-enoyl-CoA. 2-Methylpropanoyl-CoA + Acceptor <=> 2-Methylprop-2-enoyl-CoA + Reduced acceptor (R02661, EC 1.3.8.1, 1.3.8.5, 1.3.8.7, 1.3.99.-). Catalysed by butyryl-CoA dehydrogenase: 138975614; acyl-CoA dehydrogenase: 138949042; short-chain 2-methylacyl-CoA dehydrogenase: 138981206; isobutyryl-CoA dehydrogenase: 138961859.
  2-Methylprop-2-enoyl-CoA => (S)-3-Hydroxyisobutyryl-CoA. 2-Methylprop-2-enoyl-CoA + H2O <=> (S)-3-Hydroxyisobutyryl-CoA (R04224, EC 4.2.1.17). Catalysed by enoyl-CoA hydratase: 138951787; enoyl-CoA hydratase / 3-hydroxyacyl-CoA dehydrogenase / 3,2-trans-enoyl-CoA isomerase: 138981449.
  (S)-3-Hydroxyisobutyrate <=> (S)-Methylmalonate semialdehyde. (S)-3-Hydroxyisobutyrate + NAD+ <=> (S)-Methylmalonate semialdehyde + NADH + H+ (R05066, EC 1.1.1.31). Catalysed by 3-hydroxyisobutyrate dehydrogenase: 138946886.
  (S)-Methylmalonate semialdehyde => Methylmalonate. (S)-Methylmalonate semialdehyde + NAD+ + H2O <=> Methylmalonate + NADH + H+ (R03869, EC 1.2.1.3). Catalysed by aldehyde dehydrogenase family 9 member A1: 138982054; aldehyde dehydrogenase family 7 member A1: 138983552.
  Methylmalonate => (R)-Methylmalonyl-CoA. Methylmalonate + CoA + ATP <=> (R)-Methylmalonyl-CoA + AMP + Diphosphate (R03383, EC 6.2.1.-). Catalysed by malonyl-CoA/methylmalonyl-CoA synthetase: 138974322.
  3-Methylcrotonyl-CoA <=> 3-Hydroxyisovaleryl-CoA. 3-Hydroxyisovaleryl-CoA <=> 3-Methylcrotonyl-CoA + H2O (R04137, EC 4.2.1.17). Catalysed by enoyl-CoA hydratase: 138951787; enoyl-CoA hydratase / 3-hydroxyacyl-CoA dehydrogenase / 3,2-trans-enoyl-CoA isomerase: 138981449.
  Acetoacetate => Acetoacetyl-CoA. ATP + Acetoacetate + CoA <=> AMP + Diphosphate + Acetoacetyl-CoA (R01357, EC 6.2.1.16). Catalysed by acetoacetyl-CoA synthetase: 138975021.
  L-Valine <=> 3-Methyl-2-oxobutanoic acid. L-Valine + 2-Oxoglutarate <=> 3-Methyl-2-oxobutanoic acid + L-Glutamate (R01214, EC 2.6.1.42). Catalysed by branched-chain amino acid aminotransferase: 138971810.
  (R)-3-Amino-2-methylpropanoate <=> 2-Methyl-3-oxopropanoate. (R)-3-Amino-2-methylpropanoate + Pyruvate <=> 2-Methyl-3-oxopropanoate + L-Alanine (R02050, EC 2.6.1.40). Catalysed by alanine-glyoxylate transaminase / (R)-3-amino-2-methylpropionate-pyruvate transaminase: 138966056.
  2-Methyl-3-oxopropanoate => Propanoyl-CoA. 2-Methyl-3-oxopropanoate + CoA + NAD+ <=> Propanoyl-CoA + CO2 + NADH + H+ (R00922, EC 1.2.1.27). Catalysed by malonate-semialdehyde dehydrogenase (acetylating) / methylmalonate-semialdehyde dehydrogenase: 138953813.
  L-Isoleucine <=> (S)-3-Methyl-2-oxopentanoic acid. L-Isoleucine + 2-Oxoglutarate <=> (S)-3-Methyl-2-oxopentanoic acid + L-Glutamate (R02199, EC 2.6.1.42). Catalysed by branched-chain amino acid aminotransferase: 138971810.
  L-3-Aminoisobutanoate <=> (S)-Methylmalonate semialdehyde. L-3-Aminoisobutanoate + 2-Oxoglutarate <=> (S)-Methylmalonate semialdehyde + L-Glutamate (R04188, EC 2.6.1.22). Catalysed by 4-aminobutyrate aminotransferase / (S)-3-amino-2-methylpropionate transaminase: 138959441.

Modules complete in this genome
  Leucine degradation, leucine => acetoacetate + acetyl-CoA (M00036)
  Propanoyl-CoA metabolism, propanoyl-CoA => succinyl-CoA (M00741)
